Glyoxylate and dicarboxylate metabolism - Legionella oakridgensis
KEGG pathway lok00630
Organism: Legionella oakridgensis (Prokaryotes > Bacteria > other Gammaproteobacteria > Legionella)
Derived from the reference map by orthology, which does not show that the pathway is active here.
Class: Metabolism > Carbohydrate metabolism

[Glyoxylate cycle (module M00012, partly present)]
Step 1: Acetyl-CoA + Oxaloacetate <=> Citrate. Citrate + CoA <=> Acetyl-CoA + H2O + Oxaloacetate (R00351, EC 2.3.3.1). Catalysed by citrate synthase: gltA (Loa_01799).
Step 2: Citrate <=> cis-Aconitate. Citrate <=> cis-Aconitate + H2O (R01325, EC 4.2.1.3). Catalysed by aconitate hydratase: acnA1 (Loa_00585), acnA2 (Loa_01683).
Step 3: cis-Aconitate <=> Isocitrate. Isocitrate <=> cis-Aconitate + H2O (R01900, EC 4.2.1.3). Catalysed by aconitate hydratase: acnA1, acnA2.
Step 4: Isocitrate => Glyoxylate. Reaction R00479. No gene is listed for this step.
Step 5: Acetyl-CoA + Glyoxylate => (S)-Malate. Reaction R00472 or R00473 then R10612. No gene is listed for this step.
Step 6: (S)-Malate <=> Oxaloacetate. (S)-Malate + NAD+ <=> Oxaloacetate + NADH + H+ (R00342, EC 1.1.1.37). Catalysed by malate dehydrogenase: mdh (Loa_00771).

[Further reactions]
  Acetyl-CoA => Acetoacetyl-CoA. 2 Acetyl-CoA <=> CoA + Acetoacetyl-CoA (R00238, EC 2.3.1.9). Catalysed by acetyl-CoA C-acetyltransferase: fadA (Loa_01509), Loa_02213.
  Acetoacetyl-CoA => (R)-3-Hydroxybutanoyl-CoA. (R)-3-Hydroxybutanoyl-CoA + NADP+ <=> Acetoacetyl-CoA + NADPH + H+ (R01977, EC 1.1.1.36). Catalysed by acetoacetyl-CoA reductase: Loa_00559, phbB (Loa_00560).
  2-Phosphoglycolate => Glycolate. 2-Phosphoglycolate + H2O <=> Glycolate + Orthophosphate (R01334, EC 3.1.3.18). Catalysed by phosphoglycolate phosphatase: Loa_00908.
  Glycine => L-Serine. 5,10-Methylenetetrahydrofolate + Glycine + H2O <=> Tetrahydrofolate + L-Serine (R00945, EC 2.1.2.1). Catalysed by glycine hydroxymethyltransferase: Loa_01021.
  Glycine => Ammonia. Glycine + Tetrahydrofolate + NAD+ <=> 5,10-Methylenetetrahydrofolate + Ammonia + CO2 + NADH + H+ (R01221, EC 1.4.1.27). Catalysed by glycine cleavage system P protein (glycine dehydrogenase) subunit 1: gcsA (Loa_00137); glycine cleavage system P protein (glycine dehydrogenase) subunit 2: gcsB (Loa_00135); dihydrolipoyl dehydrogenase: Loa_02511, Loa_01811; glycine cleavage system T protein (aminomethyltransferase): gcvT (Loa_00139); glycine cleavage system H protein: gcvH (Loa_00138).
  Formate <=> CO2. Formate + NAD+ <=> H+ + CO2 + NADH (R00519, EC 1.17.1.9). Catalysed by formate dehydrogenase major subunit: Loa_02721.
  L-Glutamate => L-Glutamine. ATP + L-Glutamate + Ammonia <=> ADP + Orthophosphate + L-Glutamine (R00253, EC 6.3.1.2). Catalysed by glutamine synthetase: glnA (Loa_01614).
  Acetate => Acetyl-CoA. ATP + Acetate + CoA <=> AMP + Diphosphate + Acetyl-CoA (R00235, EC 6.2.1.1). Catalysed by acetyl-CoA synthetase: Loa_02491.
  4-Hydroxy-2-oxoglutarate <=> Pyruvate + Glyoxylate (R00470, EC 4.1.3.42). Catalysed by 2-dehydro-3-deoxyphosphogluconate aldolase / (4S)-4-hydroxy-2-oxoglutarate aldolase: eda2 (Loa_01752), eda1 (Loa_01170).
  N-Formylderivatives => Formate. L-Formylkynurenine + H2O <=> Formate + L-Kynurenine (R01959, EC 3.5.1.9). Catalysed by arylformamidase: Loa_00303.

[Modules complete in this genome]
  Glycine cleavage system (M00621)
